GDP-alpha-D-mannose biosynthesis in Poecile atricapillus

Class: Nucleotide-sugar biosynthesis. Proteins placed by automatic annotation (unreviewed entries).

Sub-pathway: alpha-D-mannose 1-phosphate from D-fructose 6-phosphate
Step 1 of 2: mannose-6-phosphate isomerase (EC 5.3.1.8). Genes: Mpi (POEATR_R00494, A0A7K7QHU6)
  D-mannose 6-phosphate = D-fructose 6-phosphate [RHEA:12356]
Step 2 of 2: phosphomannomutase (EC 5.4.2.8). Genes: Pmm1 (POEATR_R06596, A0A7K7QBJ8), Pmm2 (POEATR_R01613, A0A7K7R0Y4)
  alpha-D-mannose 1-phosphate = D-mannose 6-phosphate [RHEA:11140]
